Tetrahydrofolylpolyglutamate biosynthesis in Fregata magnificens

Class: Cofactor biosynthesis. Proteins placed by automatic annotation (unreviewed entries).

Member: tetrahydrofolate synthase (EC 6.3.2.17). Genes: Fpgs (FREMAG_R10237, A0A850W8H9)
  (6S)-5,6,7,8-tetrahydrofolyl-(gamma-L-Glu)(n) + L-glutamate + ATP = (6S)-5,6,7,8-tetrahydrofolyl-(gamma-L-Glu)(n+1) + ADP + phosphate + H(+) [RHEA:10580]
